Target: Tob2
Organism: Rattus norvegicus (translated from human by orthology)
Evidence: text mining, prediction, high-throughput screens or automatic expansion of pathway diagrams; not curated as such by hand
Identifier: A6HT23

Text-mined or predicted regulation:
E2f4 regulates transcription of Tob2 [HTRIdb, PAZAR, DoRothEA confidence D; PMID 17531812]
Transcription factors without a cited paper, each regulates transcription of Tob2: A6K2T4, Egr1, Ets1, Foxp2, Klf5, Mbd1, Mef2c, Mxi1, Six5, Sp4 [ReMap, DoRothEA confidence D]; A6KC47, Fos, Foxp1, Hnf4a, Mitf, Tfap2c, Zfp263 [PAZAR, DoRothEA confidence D]; Nrf1 [HOCOMOCO, JASPAR, ReMap, DoRothEA confidence C]; Taf1, Tbp [ENCODE-proximal]